# Glycolysis / Gluconeogenesis - Hymenobacter cellulosilyticus
KEGG pathway hcu00010
Organism: Hymenobacter cellulosilyticus (Prokaryotes > Bacteria > Bacteroidota > Hymenobacter)
The steps and any description are KEGG's general ones. This genome's genes are matched to them by orthology.
Class: Metabolism > Carbohydrate metabolism

Gluconeogenesis, oxaloacetate => fructose-6P (module M00003, partly present)
1. Oxaloacetate => Phosphoenolpyruvate. ATP + Oxaloacetate <=> ADP + Phosphoenolpyruvate + CO2 (R00341, EC 4.1.1.49). Catalysed by phosphoenolpyruvate carboxykinase (ATP): pckA (MUN79_21100).
2. Phosphoenolpyruvate <=> 2-Phospho-D-glycerate. Reaction R00658. No gene is listed for this step.
3. 2-Phospho-D-glycerate <=> 3-Phospho-D-glycerate (R01518, EC 5.4.2.12). Catalysed by 2,3-bisphosphoglycerate-independent phosphoglycerate mutase: gpmI (MUN79_04625).
4. 3-Phospho-D-glycerate <=> 3-Phospho-D-glyceroyl phosphate. ATP + 3-Phospho-D-glycerate <=> ADP + 3-Phospho-D-glyceroyl phosphate (R01512, EC 2.7.2.3). Catalysed by phosphoglycerate kinase: MUN79_14070.
5. 3-Phospho-D-glyceroyl phosphate <=> D-Glyceraldehyde 3-phosphate. D-Glyceraldehyde 3-phosphate + Orthophosphate + NAD+ <=> 3-Phospho-D-glyceroyl phosphate + NADH + H+ (R01061, EC 1.2.1.12). Catalysed by glyceraldehyde 3-phosphate dehydrogenase (phosphorylating): gap (MUN79_21850).
6. D-Glyceraldehyde 3-phosphate <=> Glycerone phosphate (R01015, EC 5.3.1.1). Catalysed by triosephosphate isomerase (TIM): tpiA (MUN79_08010).
7. Glycerone phosphate + D-Glyceraldehyde 3-phosphate <=> D-Fructose 1,6-bisphosphate. D-Fructose 1,6-bisphosphate <=> Glycerone phosphate + D-Glyceraldehyde 3-phosphate (R01068, EC 4.1.2.13). Catalysed by fructose-bisphosphate aldolase, class II: fbaA (MUN79_27480).
8. D-Fructose 1,6-bisphosphate => D-Fructose 6-phosphate. D-Fructose 1,6-bisphosphate + H2O <=> D-Fructose 6-phosphate + Orthophosphate (R00762, EC 3.1.3.11). Catalysed by fructose-1,6-bisphosphatase I: fbp (MUN79_18060).

Further reactions
  alpha-D-Glucose 6-phosphate <=> D-Fructose 6-phosphate (R13199, EC 5.3.1.9). Catalysed by transaldolase / glucose-6-phosphate isomerase: MUN79_09815.
  Enzyme N6-(dihydrolipoyl)lysine <=> Enzyme N6-(lipoyl)lysine. Enzyme N6-(dihydrolipoyl)lysine + NAD+ <=> Enzyme N6-(lipoyl)lysine + NADH + H+ (R07618, EC 1.8.1.4). Catalysed by dihydrolipoyl dehydrogenase: lpdA (MUN79_12890).
  alpha-D-Glucose 6-phosphate <=> beta-D-Glucose 6-phosphate (R02739, EC 5.3.1.9). Catalysed by transaldolase / glucose-6-phosphate isomerase: MUN79_09815.
  alpha-D-Glucose 6-phosphate <=> beta-D-Fructose 6-phosphate (R02740, EC 5.3.1.9). Catalysed by transaldolase / glucose-6-phosphate isomerase: MUN79_09815.
  Acetaldehyde <=> Acetate. Acetaldehyde + NADP+ + H2O <=> Acetate + NADPH + H+ (R00711, EC 1.2.1.-). Catalysed by aldehyde dehydrogenase: MUN79_10400.
  D-Glucose 1-phosphate => alpha-D-Glucose. D-Glucose 1-phosphate + H2O <=> alpha-D-Glucose + Orthophosphate (R00947, EC 3.1.3.10). Catalysed by glucose-1-phosphatase: MUN79_14090.
